MapMan bin: Solute transport > channel-mediated transport > cyclic nucleotide-gated cation channel *(CNGC1/2/++)
Species: Solanum tuberosum
Database: MapMan bin assignment (Mercator4 v7, UniTato)
Identifier: 24.3.11
Parent bin: Solute transport > channel-mediated transport

Genes assigned to this bin (22):
- Soltu.DM.03G019220
- Soltu.DM.06G013710
- Soltu.DM.10G002160
- Soltu.DM.02G031190
- Soltu.DM.02G008460
- Soltu.DM.03G022730
- Soltu.DM.01G034880
- Soltu.DM.08G018550
- Soltu.DM.03G030920
- Soltu.DM.05G020020
- Soltu.DM.12G027310
- Soltu.DM.05G020050
- Soltu.DM.02G032750
- Soltu.DM.11G022890
- Soltu.DM.05G020010
- Soltu.DM.07G000640
- Soltu.DM.03G028050
- Soltu.DM.07G001740
- Soltu.DM.06G006320
- Soltu.DM.12G022330
- Soltu.DM.05G020040
- Soltu.DM.09G005800
